EMBL GEMs Methylocystis bryophila S285: Purine and Pyrimidine Biosynthesis
Organism: Methylocystis bryophila S285
20 reactions and 20 genes.
The model file names no subsystems; reactions are grouped by the subsystem or pathway that their identifiers have in BiGG, VMH, KEGG or MetaCyc, so a group may be only a fragment of its pathway.

1. Adenylosuccinate synthase (ADSS), EC 6.3.4.4
   L-Aspartate + GTP + IMP => N6-(1,2-Dicarboxyethyl)-AMP + GDP + 2 H+ + Phosphate  (cytosol)
   Genes: WP_085772747.1 or WP_085772944.1

2. Adenylsuccinate lyase (ADSL1r), EC 4.3.2.2
   N6-(1,2-Dicarboxyethyl)-AMP <=> AMP + Fumarate  (cytosol)
   Genes: WP_085772668.1

3. Adenylosuccinate lyase (ADSL2r), EC 4.3.2.2
   (S)-2-[5-Amino-1-(5-phospho-D-ribosyl)imidazole-4-carboxamido]succinate <=> 5-Amino-1-(5-Phospho-D-ribosyl)imidazole-4-carboxamide + Fumarate  (cytosol)
   Genes: WP_085772668.1

4. Phosphoribosylaminoimidazolecarboxamide formyltransferase (AICART), EC 2.1.2.3
   10-Formyltetrahydrofolate + 5-Amino-1-(5-Phospho-D-ribosyl)imidazole-4-carboxamide <=> 5-Formamido-1-(5-phospho-D-ribosyl)imidazole-4-carboxamide + 5,6,7,8-Tetrahydrofolate  (cytosol)
   Genes: WP_085773715.1

5. IMP cyclohydrolase (IMPC), EC 3.5.4.10
   H2O + IMP <=> 5-Formamido-1-(5-phospho-D-ribosyl)imidazole-4-carboxamide  (cytosol)
   Genes: WP_085773715.1

6. Phosphoribosylglycinamide formyltransferase (GARFT), EC 2.1.2.2
   10-Formyltetrahydrofolate + N1-(5-Phospho-D-ribosyl)glycinamide <=> N2-Formyl-N1-(5-phospho-D-ribosyl)glycinamide + H+ + 5,6,7,8-Tetrahydrofolate  (cytosol)
   Genes: WP_085773020.1

7. Phosphoribosylformylglycinamidine synthase (PRFGS), EC 6.3.5.3
   ATP + N2-Formyl-N1-(5-phospho-D-ribosyl)glycinamide + L-Glutamine + H2O => ADP + 2-(Formamido)-N1-(5-phospho-D-ribosyl)acetamidine + L-Glutamate + H+ + Phosphate  (cytosol)
   Genes: WP_085770721.1 or WP_085771797.1 or (WP_085770721.1 and WP_085771797.1)

8. Phosphoribosylaminoimidazole synthase (PRAIS), EC 6.3.3.1
   ATP + 2-(Formamido)-N1-(5-phospho-D-ribosyl)acetamidine => ADP + 5-amino-1-(5-phospho-D-ribosyl)imidazole + 2 H+ + Phosphate  (cytosol)
   Genes: WP_085773019.1

9. Aspartate carbamoyltransferase (ASPCT), EC 2.1.3.2
   L-Aspartate + Carbamoyl phosphate => N-Carbamoyl-L-aspartate + H+ + Phosphate  (cytosol)
   Genes: WP_085770657.1

10. Dihydroorotase (DHORTS), EC 3.5.2.3
   (S)-Dihydroorotate + H2O <=> N-Carbamoyl-L-aspartate + H+  (cytosol)
   Genes: WP_085770989.1 or WP_085773550.1

11. CTP synthase (glutamine) (CTPS2), EC 6.3.4.2
   ATP + L-Glutamine + H2O + UTP => ADP + CTP + L-Glutamate + 2 H+ + Phosphate  (cytosol)
   Genes: WP_085771851.1

12. Dihydoorotic acid dehydrogenase  irreversible (DHORDi), EC 1.3.99.11
   (S)-Dihydroorotate + O2 => Hydrogen peroxide + Orotate  (cytosol)

13. Orotate phosphoribosyltransferase (ORPT), EC 2.4.2.10
   Orotidine 5'-phosphate + Diphosphate <=> Orotate + 5-Phospho-alpha-D-ribose 1-diphosphate  (cytosol)
   Genes: WP_085771829.1

14. Glutamine phosphoribosyldiphosphate amidotransferase (GLUPRT), EC 2.4.2.14
   L-Glutamine + H2O + 5-Phospho-alpha-D-ribose 1-diphosphate => L-Glutamate + Diphosphate + 5-Phospho-beta-D-ribosylamine  (cytosol)
   Genes: WP_085770714.1

15. Phosphoribosylglycinamide synthase (PRAGSr), EC 6.3.4.13
   ATP + Glycine + 5-Phospho-beta-D-ribosylamine <=> ADP + N1-(5-Phospho-D-ribosyl)glycinamide + H+ + Phosphate  (cytosol)
   Genes: WP_085771238.1 or WP_085773019.1

16. IMP dehydrogenase (IMPD), EC 1.1.1.205
   H2O + IMP + Nicotinamide adenine dinucleotide => H+ + Nicotinamide adenine dinucleotide - reduced + Xanthosine 5'-phosphate  (cytosol)
   Genes: WP_085773172.1

17. GMP synthase (GMPS), EC 6.3.5.2
   ATP + Ammonium + Xanthosine 5'-phosphate => AMP + GMP + 2 H+ + Diphosphate  (cytosol)
   Genes: WP_085772158.1 or WP_085773251.1

18. GMP synthase (GMPS2), EC 6.3.5.2
   ATP + L-Glutamine + H2O + Xanthosine 5'-phosphate => AMP + L-Glutamate + GMP + 2 H+ + Diphosphate  (cytosol)
   Genes: WP_085772158.1 or WP_085773251.1

19. Orotidine-5'-phosphate decarboxylase (OMPDC), EC 4.1.1.23
   H+ + Orotidine 5'-phosphate => CO2 + UMP  (cytosol)
   Genes: WP_085770428.1

20. Phosphoribosylaminoimidazolesuccinocarboxamide synthase (PRASCSi), EC 6.3.2.6
   5-amino-1-(5-phospho-D-ribosyl)imidazole-4-carboxylate + L-Aspartate + ATP => (S)-2-[5-Amino-1-(5-phospho-D-ribosyl)imidazole-4-carboxamido]succinate + ADP + H+ + Phosphate  (cytosol)
   Genes: WP_085772434.1